Heme synthesis in Clostridiales incertae sedis nov ERR2221176
Subsystem of AGORA2 Clostridiales incertae sedis nov ERR2221176, a genome-scale metabolic model of Clostridiales incertae sedis nov ERR2221176, version 2.01. It holds 4 reactions and 9 genes.

reaction | equation | compartment | EC | gene rule | PMID
glutamate-1-semialdehyde aminotransferase | L-Glutamate 1-semialdehyde <-> 5-Amino-4-oxopentanoate | cytosol | 5.4.3.8 | Clostridiales_incertae_sedis_nov_ERR2221176.RAST.CDS.469 or Clostridiales_incertae_sedis_nov_ERR2221176.RAST.CDS.2880 or Clostridiales_incertae_sedis_nov_ERR2221176.RAST.CDS.3779 or Clostridiales_incertae_sedis_nov_ERR2221176.RAST.CDS.184 or Clostridiales_incertae_sedis_nov_ERR2221176.RAST.CDS.2552 or Clostridiales_incertae_sedis_nov_ERR2221176.RAST.CDS.1856 | -
Porphobilinogen Synthase | 2 5-Amino-4-oxopentanoate -> 2 Water + proton + Porphobilinogen | cytosol | 4.2.1.24 | Clostridiales_incertae_sedis_nov_ERR2221176.RAST.CDS.2551 | -
Hydroxymethylbilane Synthase | Water + 4 Porphobilinogen -> Hydroxymethylbilane + 4 Ammonium | cytosol | 2.5.1.61, 4.3.1.8 | Clostridiales_incertae_sedis_nov_ERR2221176.RAST.CDS.2568 | -
Uroporphyrinogen-Iii Synthase | Hydroxymethylbilane -> Water + Uroporphyrinogen III | cytosol | 4.2.1.75 | Clostridiales_incertae_sedis_nov_ERR2221176.RAST.CDS.2569 | -

Genes: Clostridiales_incertae_sedis_nov_ERR2221176.RAST.CDS.469, Clostridiales_incertae_sedis_nov_ERR2221176.RAST.CDS.2880, Clostridiales_incertae_sedis_nov_ERR2221176.RAST.CDS.3779, Clostridiales_incertae_sedis_nov_ERR2221176.RAST.CDS.184, Clostridiales_incertae_sedis_nov_ERR2221176.RAST.CDS.2552, Clostridiales_incertae_sedis_nov_ERR2221176.RAST.CDS.1856, Clostridiales_incertae_sedis_nov_ERR2221176.RAST.CDS.2568, Clostridiales_incertae_sedis_nov_ERR2221176.RAST.CDS.2551, Clostridiales_incertae_sedis_nov_ERR2221176.RAST.CDS.2569